# Naegeli-Franceschetti-Jadassohn syndrome

Organism: Mus musculus
Source: Rat Genome Database disease ontology annotations
Evidence codes: ISO sequence orthology

A ectodermal dysplasia characterized by reticulate hyperpigmentation that made fade with age, palmoplantar keratoderma, absence of dermatoglyphics, abnormal sweat function and dental anomalies that has material basis in heterozygous mutation in the KRT14 gene on chromosome 17q21.2.

Genes annotated directly (1):
- Krt14 (keratin 14): ISO from OMIM; ISO from CTD PMID:16960809; ISO from ClinVar PMID:25741868

Identifier: DOID:0111528
Synonyms: Naegeli syndrome; NFJS; NFJ syndrome
Parent terms: is a autosomal dominant disease; is a hypohidrosis; is a ectodermal dysplasia; is a palmoplantar keratosis
